# Chromatin organisation > nucleosome remodeling > SWR1 chromatin remodeling complex

Organism: Daucus carota
Source: MapMan bin assignment (PLAZA 5.0)

Chromatin organisation > nucleosome remodeling > SWR1 chromatin remodeling complex > ATPase component PIE1 (1):
DCAR_006645

Chromatin organisation > nucleosome remodeling > SWR1 chromatin remodeling complex > component SWC2 (2):
DCAR_030020, DCAR_030975

Chromatin organisation > nucleosome remodeling > SWR1 chromatin remodeling complex > component SWC6 (1):
- DCAR_004046

Chromatin organisation > nucleosome remodeling > SWR1 chromatin remodeling complex > helicase component RVB (2):
- DCAR_006059
- DCAR_025814

Chromatin organisation > nucleosome remodeling > SWR1 chromatin remodeling complex > methylation reader component MBD9 (3):
- DCAR_007093
- DCAR_031098
- DCAR_021679

Chromatin organisation > nucleosome remodeling > SWR1 chromatin remodeling complex > SWR1/NuA4-complexes shared module (3):
DCAR_011346, DCAR_016614, DCAR_018267

Identifier: 12.4.4
Parent bin: Chromatin organisation > nucleosome remodeling
Child terms with annotated genes: Chromatin organisation > nucleosome remodeling > SWR1 chromatin remodeling complex > ATPase component PIE1 (1); Chromatin organisation > nucleosome remodeling > SWR1 chromatin remodeling complex > component SWC2 (2); Chromatin organisation > nucleosome remodeling > SWR1 chromatin remodeling complex > component SWC6 (1); Chromatin organisation > nucleosome remodeling > SWR1 chromatin remodeling complex > helicase component RVB (2); Chromatin organisation > nucleosome remodeling > SWR1 chromatin remodeling complex > methylation reader component MBD9 (3); Chromatin organisation > nucleosome remodeling > SWR1 chromatin remodeling complex > SWR1/NuA4-complexes shared module (3)
